EMBL GEMs Tenacibaculum dicentrarchi AY7486TD: Lysine metabolism
Organism: Tenacibaculum dicentrarchi AY7486TD
16 reactions and 7 genes.
The model file names no subsystems; reactions are grouped by the subsystem or pathway that their identifiers have in BiGG, VMH, KEGG or MetaCyc, so a group may be only a fragment of its pathway.

- L-Lysine + O2 → CO2 + H+ + H2O + 5-Aminopentanamide in the cytosol. Lysine oxygenase (EC 1.13.12.2), no gene assigned.
- H2O + 5-Aminopentanamide → 5-Aminopentanoate + Ammonia in the cytosol. APENTAMAH (EC 3.5.1.30), encoded by WP_058884078.1.
- 2-Oxoglutarate + 5-Aminopentanoate ⇌ L-Glutamate + 5-Oxopentanoate in the cytosol. 5-aminopentanoate:2-oxoglutarate aminotransferase (EC 2.6.1.48), no gene assigned.
- L-Glutamate + 2 Oxoadipate ⇌ 2-Oxoglutarate + L 2 Aminoadipate in the cytosol. 2 aminoadipate transaminase (EC 2.6.1.39), no gene assigned.
- H2O + Nicotinamide adenine dinucleotide + 5-Oxopentanoate → 2 H+ + Nicotinamide adenine dinucleotide - reduced + Glutarate in the cytosol. Glutarate-semialdehyde:NAD+ oxidoreductase (EC 1.2.1.20), encoded by WP_058885020.1.
- ATP + Coenzyme A + Glutarate → ADP + Phosphate + Glutaryl-CoA in the cytosol. Glutaryl-CoA synthetase (EC 6.2.1.6), encoded by WP_058884846.1.
- Flavin adenine dinucleotide oxidized + H+ + Glutaryl-CoA → Crotonoyl-CoA + CO2 + Flavin adenine dinucleotide reduced in the cytosol. Glutaryl-CoA dehydrogenase (citosol) (EC 1.3.99.7), encoded by WP_058884052.1.
- L-Lysine ⇌ D-Lysine in the cytosol. Lysine racemase (EC 5.1.1.9), no gene assigned.
- Pyruvate + D-Lysine ⇌ D-Alanine + 6-Amino-2-oxohexanoate in the cytosol. D Lysinepyruvate aminotransferase, no gene assigned.
- 6-Amino-2-oxohexanoate ⇌ H2O + Delta1-Piperideine-2-carboxylate in the cytosol. PPD2CSPp spontaneous cyclization reaction, no gene assigned.
- H+ + Nicotinamide adenine dinucleotide phosphate - reduced + Delta1-Piperideine-2-carboxylate → Nicotinamide adenine dinucleotide phosphate + L-Pipecolate in the cytosol. L PipecolateNADP 2 oxidoreductase (EC 1.5.1.21), no gene assigned.
- O2 + L-Pipecolate → H+ + Hydrogen peroxide + 2,3,4,5-Tetrahydropyridine-2-carboxylate in the cytosol. L Pipecolateoxygen 1 6 oxidoreductase (EC 1.5.3.7), no gene assigned.
- H+ + H2O + 2,3,4,5-Tetrahydropyridine-2-carboxylate ⇌ L 2 Aminoadipate 6 semialdehyde in the cytosol. AAPSAS (EC 1.2.1.31, 1.4.1.18), no gene assigned.
- H2O + Nicotinamide adenine dinucleotide + L 2 Aminoadipate 6 semialdehyde → 2 H+ + Nicotinamide adenine dinucleotide - reduced + L 2 Aminoadipate in the cytosol. L-aminoadipate-semialdehyde dehydrogenase (NADH) (EC 1.2.1.31), encoded by WP_058886180.1.
- H+ + 2 Oxoadipate + Lipoamide → CO2 + S-Glutaryldihydrolipoamide in the cytosol. 2 Oxoadipatelipoamde 2 oxidoreductase decarboxylating and acceptor succinylating (EC 1.2.4.2), encoded by WP_058884172.1.
- Coenzyme A + S-Glutaryldihydrolipoamide → Dihydrolipoamide + Glutaryl-CoA in the cytosol. Glutaryl CoAdihydrolipoamide S succinyltransferase (EC 2.3.1.61), encoded by WP_058886208.1.

Genes: WP_058886180.1, WP_058884078.1, WP_058884846.1, WP_058886208.1, WP_058884052.1, WP_058884172.1, WP_058885020.1